EMBL GEMs Agrococcus carbonis DSM 22965: Transport
Organism: Agrococcus carbonis DSM 22965
63 reactions and 66 genes.
The model file names no subsystems; reactions are grouped by the subsystem or pathway that their identifiers have in BiGG, VMH, KEGG or MetaCyc, so a group may be only a fragment of its pathway.

1. 2 Phosphoglycolate transport inout via proton symport
   H+ [extracellular space] + 2-Phosphoglycolate [extracellular space] ⇌ 2-Phosphoglycolate [cytosol] + H+ [cytosol]

2. 4 aminobenzoate extracellular to cytosol
   4-Aminobenzoate [extracellular space] ⇌ 4-Aminobenzoate [cytosol]

3. Acetoin transport via ABC system
   ATP [cytosol] + H2O [cytosol] + R Acetoin [extracellular space] → ADP [cytosol] + H+ [cytosol] + Phosphate [cytosol] + R Acetoin [cytosol]

4. ACYSBMNt
   Acetyl-cystine-bimane [cytosol] ⇌ Acetyl-cystine-bimane [extracellular space]

5. Agmatine/putrescine antiporter (periplasm)
   Putrescine [cytosol] + Agmatine [periplasm] ⇌ Agmatine [cytosol] + Putrescine [periplasm]

6. Beta Alanine transport in via proton symport
   Beta-Alanine [extracellular space] + H+ [extracellular space] → Beta-Alanine [cytosol] + H+ [cytosol]
   Genes: WP_092666206.1

7. BMNt
   Bimane [cytosol] ⇌ Bimane [extracellular space]

8. Cadmium transport out via ABC system, EC 3.6.3.46
   ATP [cytosol] + Cadmium [cytosol] + H2O [cytosol] → ADP [cytosol] + H+ [cytosol] + Phosphate [cytosol] + Cadmium [extracellular space]
   Genes: WP_092664491.1 or WP_092665942.1

9. Choline transport via ABC system
   ATP [cytosol] + H2O [cytosol] + Choline [extracellular space] → ADP [cytosol] + Choline [cytosol] + H+ [cytosol] + Phosphate [cytosol]
   Genes: WP_092665649.1 and WP_092665650.1 and WP_092665651.1 and WP_092667486.1

10. Citrate transport in via Ca complex
   Calcium [extracellular space] + Citrate [extracellular space] + H+ [extracellular space] → Calcium [cytosol] + Citrate [cytosol] + H+ [cytosol]

11. Chloride transport via proton antiport (2:1) (periplasm)
   H+ [cytosol] + 2 Chloride [extracellular space] ⇌ 2 Chloride [cytosol] + H+ [extracellular space]

12. Cobalt (Co+2) transport via diffusion (extracellular to cytoplasm)
   Co2+ [cytosol] ⇌ Co2+ [extracellular space]
   Genes: WP_092665750.1

13. L-carnitine transport via ABC system
   ATP [cytosol] + H2O [cytosol] + L-Carnitine [extracellular space] → ADP [cytosol] + L-Carnitine [cytosol] + H+ [cytosol] + Phosphate [cytosol]
   Genes: WP_092665649.1 and WP_092665650.1 and WP_092665651.1 and WP_092667486.1

14. Cys Gly transport in via symport
   Cys-Gly [extracellular space] + H+ [extracellular space] → Cys-Gly [cytosol] + H+ [cytosol]

15. Diacetyl transport out via proton antiport
   H+ [extracellular space] + Diacetyl [cytosol] → H+ [cytosol] + Diacetyl [extracellular space]

16. D-alanine transport via proton symport
   D-Alanine [extracellular space] + H+ [extracellular space] ⇌ D-Alanine [cytosol] + H+ [cytosol]
   Genes: WP_092664706.1

17. Dodecanoate transport via proton symport
   Dodecanoate (n-C12:0) [periplasm] + H+ [periplasm] → Dodecanoate (n-C12:0) [cytosol] + H+ [cytosol]

18. D-serine transport via proton symport
   H+ [extracellular space] + D-Serine [extracellular space] ⇌ H+ [cytosol] + D-Serine [cytosol]
   Genes: WP_092664706.1

19. Iron (II) transport via ABC system
   ATP [cytosol] + H2O [cytosol] + Fe2+ [extracellular space] → ADP [cytosol] + Fe2+ [cytosol] + H+ [cytosol] + Phosphate [cytosol]
   Genes: WP_092667392.1 or (WP_092665798.1 and WP_092665799.1 and WP_092665800.1)

20. Ferric iron uptake, plasma membrane
   Fe3+ [extracellular space] → Fe3+ [cytosol]
   Genes: WP_092665808.1

21. D-fructose transport via PEP:Pyr PTS
   Phosphoenolpyruvate [cytosol] + D-Fructose [extracellular space] → D-Fructose 1-phosphate [cytosol] + Pyruvate [cytosol]
   Genes: WP_092665340.1 or (WP_092665340.1 and WP_092665929.1 and WP_092666791.1)

22. Glucose 1 phosphate transport via phosphate antiport
   2 Phosphate [cytosol] + D-Glucose 1-phosphate [extracellular space] → D-Glucose 1-phosphate [cytosol] + 2 Phosphate [extracellular space]

23. D galactose transport in via proton symport
   D-Galactose [extracellular space] + H+ [extracellular space] → D-Galactose [cytosol] + H+ [cytosol]
   Genes: WP_092665792.1

24. D gluconate transport via proton symport
   H+ [extracellular space] + D Gluconate [extracellular space] → H+ [cytosol] + D Gluconate [cytosol]
   Genes: WP_092665842.1

25. D-gluconate transport via proton symport, reversible
   D-Gluconate [extracellular space] + H+ [extracellular space] ⇌ D-Gluconate [cytosol] + H+ [cytosol]
   Genes: WP_092665842.1 or WP_092666440.1

26. D-glucuronate transport via proton symport, reversible
   D-Glucuronate [extracellular space] + H+ [extracellular space] ⇌ D-Glucuronate [cytosol] + H+ [cytosol]

27. L-glutamine transport via ABC system, EC 3.6.3.21
   ATP [cytosol] + H2O [cytosol] + L-Glutamine [extracellular space] → ADP [cytosol] + L-Glutamine [cytosol] + H+ [cytosol] + Phosphate [cytosol]
   Genes: (WP_092665278.1 and WP_092665281.1 and WP_092665284.1) or (WP_092667244.1 and WP_092667245.1 and WP_092667246.1 and WP_092667247.1)

28. Glycerol 3 phosphate transport in via proton symport
   Glycerol 3-phosphate [extracellular space] + H+ [extracellular space] → Glycerol 3-phosphate [cytosol] + H+ [cytosol]
   Genes: WP_092666714.1

29. Glycine betaine transport via ABC system
   ATP [cytosol] + H2O [cytosol] + Glycine betaine [extracellular space] → ADP [cytosol] + Glycine betaine [cytosol] + H+ [cytosol] + Phosphate [cytosol]
   Genes: (WP_092667083.1 and WP_092667084.1 and WP_092667641.1) or (WP_092665649.1 and WP_092665650.1 and WP_092665651.1 and WP_092667486.1)

30. Glycine betaine transport via proton symport, reversible
   Glycine betaine [extracellular space] + H+ [extracellular space] ⇌ Glycine betaine [cytosol] + H+ [cytosol]
   Genes: WP_092666435.1

31. Sn-Glycerol 3-phosphate transport via ABC system, EC 3.6.3.20
   ATP [cytosol] + H2O [cytosol] + Glycerol 3-phosphate [extracellular space] → ADP [cytosol] + Glycerol 3-phosphate [cytosol] + H+ [cytosol] + Phosphate [cytosol]
   Genes: WP_092664539.1 and WP_092664542.1 and WP_092664545.1 and WP_092666912.1

32. Glycerol transport via uniport (facilitated diffusion)
   Glycerol [extracellular space] → Glycerol [cytosol]
   Genes: WP_092667434.1

33. Hexadecanoate transport via proton symport
   H+ [periplasm] + Hexadecanoate (n-C16:0) [periplasm] → H+ [cytosol] + Hexadecanoate (n-C16:0) [cytosol]

34. Indoleacetaldehyde transport  extracellular
   Indole 3 acetaldehyde [cytosol] ⇌ Indole 3 acetaldehyde [extracellular space]

35. Inositol transport in via proton symport
   H+ [extracellular space] + Myo-Inositol [extracellular space] ⇌ H+ [cytosol] + Myo-Inositol [cytosol]
   Genes: WP_092666277.1

36. L LACt3
   L-Lactate [cytosol] + H+ [extracellular space] → H+ [cytosol] + L-Lactate [extracellular space]
   Genes: WP_092666867.1

37. MALTHPabc
   ATP [cytosol] + H2O [cytosol] + Maltoheptaose [extracellular space] → ADP [cytosol] + H+ [cytosol] + Maltoheptaose [cytosol] + Phosphate [cytosol]

38. MAN1P transport inout via proton symport
   H+ [extracellular space] + D-Mannose 1-phosphate [extracellular space] ⇌ H+ [cytosol] + D-Mannose 1-phosphate [cytosol]

39. L-methionine transport via ABC system
   ATP [cytosol] + H2O [cytosol] + L-Methionine [extracellular space] → ADP [cytosol] + H+ [cytosol] + L-Methionine [cytosol] + Phosphate [cytosol]
   Genes: (WP_092666246.1 and WP_092666247.1 and WP_092667047.1) or (WP_092666247.1 and WP_092667048.1 and WP_092667285.1)

40. L methionine S oxide transport via ABC system
   ATP [cytosol] + H2O [cytosol] + L Methionine S oxide [extracellular space] → ADP [cytosol] + H+ [cytosol] + Phosphate [cytosol] + L Methionine S oxide [cytosol]
   Genes: WP_092666247.1 and WP_092667048.1 and WP_092667285.1

41. Magnesium transport in/out via permease (no H+)
   Magnesium [extracellular space] → Magnesium [cytosol]
   Genes: WP_092665678.1 or WP_092665750.1

42. Mannitol transport via PEP:Pyr PTS
   Phosphoenolpyruvate [cytosol] + D-Mannitol [extracellular space] → D-Mannitol 1-phosphate [cytosol] + Pyruvate [cytosol]
   Genes: (WP_092666792.1 and WP_092667611.1) or (WP_092665929.1 and WP_092666791.1 and WP_092667611.1)

43. Manganese transport in via proton symport
   H+ [extracellular space] + Mn2+ [extracellular space] → H+ [cytosol] + Mn2+ [cytosol]
   Genes: WP_092664515.1

44. Sodium proton antiporter (H:NA is 2)
   Sodium [cytosol] + 2 H+ [extracellular space] → 2 H+ [cytosol] + Sodium [extracellular space]
   Genes: WP_092666192.1

45. O-antigen unit (O5) translocase
   H+ [periplasm] + Undecaprenyl diphosphate galactose-rhamnose-mannose-abequose-acetyl [cytosol] → H+ [cytosol] + Undecaprenyl diphosphate galactose-rhamnose-mannose-abequose-acetyl [periplasm]

46. O-antigen unit (O5) translocase
   Undecaprenyl diphosphate galactose-rhamnose-mannose-abequose-acetyl [periplasm] → Undecaprenyl diphosphate galactose-rhamnose-mannose-abequose-acetyl [extracellular space]

47. Octadecenoate transport via proton symport
   H+ [periplasm] + Octadecenoate (n-C18:1) [periplasm] → H+ [cytosol] + Octadecenoate (n-C18:1) [cytosol]

48. Phosphate transport via ABC system, EC 3.6.3.27
   ATP [cytosol] + H2O [cytosol] + Phosphate [extracellular space] → ADP [cytosol] + H+ [cytosol] + 2 Phosphate [cytosol]
   Genes: WP_092666891.1

49. L-proline transport via ABC system
   ATP [cytosol] + H2O [cytosol] + L-Proline [extracellular space] → ADP [cytosol] + H+ [cytosol] + Phosphate [cytosol] + L-Proline [cytosol]
   Genes: (WP_092667083.1 and WP_092667084.1 and WP_092667641.1) or (WP_092665649.1 and WP_092665650.1 and WP_092665651.1 and WP_092667486.1)

50. L-serine transport via ABC system (periplasm)
   ATP [cytosol] + H2O [cytosol] + L-Serine [periplasm] → ADP [cytosol] + H+ [cytosol] + Phosphate [cytosol] + L-Serine [cytosol]
   Genes: WP_092666820.1 and WP_092666821.1 and WP_092666822.1 and WP_092666823.1 and WP_092666824.1

51. SKMt2
   H+ [extracellular space] + Shikimate [extracellular space] ⇌ H+ [cytosol] + Shikimate [cytosol]
   Genes: WP_092665936.1

52. Sulfate transport in via proton symport
   H+ [extracellular space] + Sulfate [extracellular space] → H+ [cytosol] + Sulfate [cytosol]
   Genes: WP_092666204.1 or WP_092667438.1

53. Sulfur diffusion
   Sulfur [extracellular space] ⇌ Sulfur [cytosol]
   Genes: none (spontaneous)

54. L threonine reversible transport via proton symport
   H+ [extracellular space] + L-Threonine [extracellular space] ⇌ H+ [cytosol] + L-Threonine [cytosol]
   Genes: WP_092666436.1

55. Trehalose transport via PEP:Pyr PTS, EC 2.7.1.69
   Phosphoenolpyruvate [cytosol] + Trehalose [extracellular space] → Pyruvate [cytosol] + Alpha,alpha'-Trehalose 6-phosphate [cytosol]

56. Tetradecanoate transport via proton symport
   H+ [periplasm] + Tetradecanoate (n-C14:0) [periplasm] → H+ [cytosol] + Tetradecanoate (n-C14:0) [cytosol]

57. Uracil transport in via proton symport
   H+ [extracellular space] + Uracil [extracellular space] → H+ [cytosol] + Uracil [cytosol]
   Genes: WP_092666236.1 or WP_092666660.1

58. Cadminum transport out via antiport
   Cadmium [cytosol] + H+ [extracellular space] + Potassium [extracellular space] → H+ [cytosol] + Potassium [cytosol] + Cadmium [extracellular space]
   Genes: WP_026373862.1

59. NAKtr
   Potassium [cytosol] + Sodium [extracellular space] → Sodium [cytosol] + Potassium [extracellular space]
   Genes: WP_092666297.1

60. Zinc transport out via antiport
   Zinc [cytosol] + H+ [extracellular space] + Potassium [extracellular space] → H+ [cytosol] + Potassium [cytosol] + Zinc [extracellular space]
   Genes: WP_026373862.1

61. Citrate transport in via Zn complex
   Citrate [extracellular space] + H+ [extracellular space] + Zinc [extracellular space] → Citrate [cytosol] + H+ [cytosol] + Zinc [cytosol]

62. Copper transport via ABC system, EC 3.6.3.4
   ATP [cytosol] + H2O [cytosol] + Cu2+ [extracellular space] → ADP [cytosol] + Cu2+ [cytosol] + H+ [cytosol] + Phosphate [cytosol]
   Genes: WP_092666940.1

63. Copper export via ATPase, EC 3.6.3.4
   ATP [cytosol] + Cu2+ [cytosol] + H2O [cytosol] → ADP [cytosol] + H+ [cytosol] + Phosphate [cytosol] + Cu2+ [extracellular space]
   Genes: WP_092666940.1 or WP_092667116.1 or WP_092667624.1

Genes: WP_092666206.1, WP_092664491.1, WP_092665942.1, WP_026373862.1, WP_092665649.1, WP_092665650.1, WP_092665651.1, WP_092667486.1, WP_092665750.1, WP_092666940.1, WP_092667116.1, WP_092667624.1, WP_092664706.1, WP_092667392.1, WP_092665798.1, WP_092665799.1, WP_092665800.1, WP_092665808.1, WP_092665340.1, WP_092665929.1, WP_092666791.1, WP_092665792.1, WP_092665842.1, WP_092666440.1, WP_092665278.1, WP_092665281.1, WP_092665284.1, WP_092667244.1, WP_092667245.1, WP_092667246.1, WP_092667247.1, WP_092666714.1, WP_092667083.1, WP_092667084.1, WP_092667641.1, WP_092666435.1, WP_092664539.1, WP_092664542.1, WP_092664545.1, WP_092666912.1, WP_092667434.1, WP_092666277.1, WP_092666867.1, WP_092666246.1, WP_092666247.1, WP_092667047.1, WP_092667048.1, WP_092667285.1, WP_092665678.1, WP_092666792.1, WP_092667611.1, WP_092664515.1, WP_092666297.1, WP_092666192.1, WP_092666891.1, WP_092666820.1, WP_092666821.1, WP_092666822.1, WP_092666823.1, WP_092666824.1, WP_092665936.1, WP_092666204.1, WP_092667438.1, WP_092666436.1, WP_092666236.1, WP_092666660.1